A KEGG organism pathway
Organism: Propioniciclava soli (Prokaryotes > Bacteria > Actinomycetota > Propioniciclava)
Derived from the reference map by orthology, which does not show that the pathway is active here.
Only part of this genome's gene assignments is listed here.

Interactions and regulation (reference wiring, genes placed by orthology):
- Key: -> activation, -| inhibition, => induced expression, =| repressed expression, --- binding, -+- dissociation, ..> indirect effect, -/- lost interaction, ... state change.
- Cobamide coenzyme -> scpA/mutA
- Cobamide coenzyme --- meaB
- meaB --- scpA/mutA

Genes:
- metH (PCC79_08785): 5-methyltetrahydrofolate--homocysteine methyltransferase [K00548; EC 2.1.1.13]
- scpA (PCC79_04615): methylmalonyl-CoA mutase [K01847; EC 5.4.99.2]
- mutA (PCC79_04620): methylmalonyl-CoA mutase [K01847; EC 5.4.99.2]
- meaB (PCC79_04610): GTPase [K07588; EC 3.6.5.-]

This pathway is Cobalamin transport and metabolism - Propioniciclava soli.
KEGG pathway psoi04980
Class: Organismal Systems > Digestive system
